EMBL GEMs Thalassospira xiamenensis M 5 DSM 17429: Pyrimidine metabolism
Organism: Thalassospira xiamenensis M 5 DSM 17429
5 reactions and 4 genes.
The model file names no subsystems; reactions are grouped by the subsystem or pathway that their identifiers have in BiGG, VMH, KEGG or MetaCyc, so a group may be only a fragment of its pathway.

1. DCMP deaminase, EC 3.5.4.12
   DCMP + H+ + H2O <-> DUMP + Ammonium  (cytosol)
   Genes: WP_007091653.1

2. DCTP deaminase, EC 3.5.4.13
   CTP + H+ + H2O -> Ammonium + UTP  (cytosol)
   Genes: WP_007092066.1

3. Nucleoside-triphosphatase (UTP), EC 3.6.1.5
   H2O + UTP -> H+ + Phosphate + UDP  (cytosol)
   Genes: WP_052268342.1

4. ITP:cytidine 5'-phosphotransferase, EC 2.7.1.48
   Cytidine + ITP -> CMP + H+ + IDP  (cytosol)
   Genes: WP_007090121.1

5. Uridine kinase (ITP:Uridine), EC 2.7.1.48
   ITP + Uridine -> H+ + IDP + UMP  (cytosol)
   Genes: WP_007090121.1

Genes: WP_007091653.1, WP_007092066.1, WP_007090121.1, WP_052268342.1